# Autophagy - animal - Ovis aries (sheep)
KEGG pathway oas04140
Organism: Ovis aries (sheep) (Eukaryotes > Animals > Mammals > Artiodactyla)
The steps and any description are KEGG's general ones. This genome's genes are matched to them by orthology.
Class: Cellular Processes > Transport and catabolism

Autophagy (or macroautophagy) is a cellular catabolic pathway involving in protein degradation, organelle turnover, and non-selective breakdown of cytoplasmic components, which is evolutionarily conserved among eukaryotes and exquisitely regulated. This progress initiates with production of the autophagosome, a double-membrane intracellular structure of reticular origin that engulfs cytoplasmic contents and ultimately fuses with lysosomes for cargo degradation. Autophagy is regulated in response to extra- or intracellular stress and signals such as starvation, growth factor deprivation and ER stress. Constitutive level of autophagy plays an important role in cellular homeostasis and maintains quality control of essential cellular components.

Interactions and regulation (reference wiring, genes placed by orthology):
  Key: -> activation, -| inhibition, => induced expression, =| repressed expression, --- binding, -+- dissociation, ..> indirect effect, -/- lost interaction, ... state change.
  the complex of IGF1R + INS -> IRS1 group (IRS1, IRS2, IRS4, 101121655 [IRS3])
  the complex of IGF1R + INS -> HRAS group (HRAS, KRAS, NRAS, MRAS, RRAS, RRAS2, 114114919 [HRAS]) (indirect effect)
  IRS1 group -> PIK3CB group (PIK3CB, PIK3CA, PIK3CD, PIK3R2, PIK3R1, PIK3R3)
  PIK3CB group -> Phosphatidylinositol-3,4,5-trisphosphate (phosphorylation)
  Phosphatidylinositol-3,4,5-trisphosphate -> PDPK1
  PDPK1 -> AKT1/AKT3/AKT2 (phosphorylation)
  AKT1/AKT3/AKT2 -| the complex of TSC2 + TSC1 (phosphorylation)
  the complex of TSC2 + TSC1 -| RHEB
  RHEB -> the complex of RPTOR + DEPTOR + MTOR + AKT1S1 + MLST8
  the complex of RPTOR + DEPTOR + MTOR + AKT1S1 + MLST8 -> IGBP1/105601865 [IGBP1]; RPS6KB1/RPS6KB2
  the complex of RPTOR + DEPTOR + MTOR + AKT1S1 + MLST8 -| ULK1/ULK2; ATG13 (phosphorylation)
  RPS6KB1/RPS6KB2 -| IRS1 group (indirect effect)
  IGBP1/105601865 [IGBP1] -> PPP2CB/PPP2CA/101108352 [PPP2C]
  PPP2CB/PPP2CA/101108352 [PPP2C] -| ULK1/ULK2 (dephosphorylation)
  ULK1/ULK2 -> ATG2A/ATG2B; RB1CC1; ATG13; BECN1/BECN2; AMBRA1; SMCR8 (phosphorylation)
  ULK1/ULK2 -> ATG14
  ULK1/ULK2 --- ATG101
  ATG13 -> ATG9A/ATG9B; ATG14; VMP1
  ATG13 --- RB1CC1; ATG101
  RB1CC1 -> ATG16L1/ATG16L2
  VMP1 -> BECN1/BECN2
  BECN1/BECN2 -> NRBF2; PIK3C3
  NRBF2 -> PIK3C3
  PIK3C3 -> 1-Phosphatidyl-D-myo-inositol (phosphorylation)
  ATG14 -> NRBF2
  ATG14 --- BECN1/BECN2
  ATG2A/ATG2B --- WIPI1 group (WIPI1, WIPI2, WDR45, WDR45B)
  WIPI1 group -> ATG16L1/ATG16L2
  AMBRA1 -> BECN1/BECN2 (phosphorylation)
  AMBRA1 -> TRAF6
  TRAF6 -> ULK1/ULK2 (ubiquitination)
  HRAS group -> PDPK1 (indirect effect)
  HRAS group -> RAF1
  RAF1 -> MAP2K1/MAP2K2 (phosphorylation)
  MAP2K1/MAP2K2 -> MAPK1/MAPK3 (phosphorylation)
  MAPK1/MAPK3 -> the complex of TSC2 + TSC1 (phosphorylation)
  PTEN -| Phosphatidylinositol-3,4,5-trisphosphate (dephosphorylation)
  DEPTOR -| MTOR
  the complex of TBK1 + TANK/101104288 [TANK] -> SMCR8 (phosphorylation)
  the complex of C9orf72 + WDR41 + SMCR8 -> RAB8A/RAB39B
  RAB8A/RAB39B --- GDP
  RAB8A/RAB39B --- GTP
  RAB8A/RAB39B -> SQSTM1
  RAB1A -> C9orf72
  C9orf72 --- ULK1/ULK2; ATG13; RB1CC1
  HIF1A -> DDIT4; BNIP3 (indirect effect)
  BNIP3 -| RHEB; the complex of BCL2 + BCL2L1/101106158 [BCL2L1]/105610887 [BCL2L1]
  the complex of BCL2 + BCL2L1/101106158 [BCL2L1]/105610887 [BCL2L1] -| BECN1/BECN2
  DDIT4 -> the complex of TSC2 + TSC1
  PRKCD -> MAPK8/MAPK10/MAPK9
  MAPK8/MAPK10/MAPK9 -| the complex of BCL2 + BCL2L1/101106158 [BCL2L1]/105610887 [BCL2L1] (phosphorylation)
  the complex of RRAGA/RRAGB + RRAGC/RRAGD -> the complex of RPTOR + DEPTOR + MTOR + AKT1S1 + MLST8
  MLST8 --- MTOR
  CAMKK2 -> PRKAA2/PRKAA1 (phosphorylation)
  PRKAA2/PRKAA1 -> the complex of TSC2 + TSC1 (phosphorylation)
  PRKAA2/PRKAA1 -| RPTOR (phosphorylation)
  RPTOR --- MTOR
  MAP3K7/114118284 [MAP3K7] -> PRKAA2/PRKAA1 (phosphorylation)
  PRKACB/PRKACA -| PRKAA2/PRKAA1; ULK1/ULK2; ATG13; GABARAPL1 group (GABARAPL1, GABARAP, GABARAPL2, MAP1LC3B, MAP1LC3A, MAP1LC3C, 105604794 [MAP1LC]) (phosphorylation)
  PRKACB/PRKACA -> AKT1S1 (phosphorylation)
  AKT1S1 -| MTOR; RPTOR
  ITPR1 -| BECN1/BECN2
  TP53INP2 -> VMP1; GABARAPL1 group
  STX17 -> ATG14
  SUPT20H -> ATG9A/ATG9B
  SH3GLB1 -> UVRAG; ATG9A/ATG9B
  UVRAG -| ATG14 (indirect effect)
  UVRAG -> RUBCN; BECN1/BECN2
  RUBCN -| PIK3C3 (indirect effect)
  PRAP1 -> STK11 (indirect effect)
  STK11 -> PRKAA2/PRKAA1 (phosphorylation)
  ERN1 -> MAPK8/MAPK10/MAPK9 (indirect effect)
  EIF2AK3 phosphorylates EIF2S1/101102204 [EIF2S1]/105603981 [EIF2S1]
  EIF2AK4 phosphorylates EIF2S1/101102204 [EIF2S1]/105603981 [EIF2S1]
  DAPK1/DAPK3/DAPK2 -> BECN1/BECN2 (phosphorylation)
  BAD -| the complex of BCL2 + BCL2L1/101106158 [BCL2L1]/105610887 [BCL2L1]
  HMGB1 group (HMGB1, 101111388 [HMGB1], 101112330 [HMGB1], 114111549 [HMGB1]) -> BECN1/BECN2
  PIK3R4 -> PIK3C3
  MTMR4/MTMR3 -| 1-Phosphatidyl-1D-myo-inositol 3-phosphate (dephosphorylation)
  1-Phosphatidyl-1D-myo-inositol 3-phosphate -> WIPI1 group; ZFYVE1
  MTMR14 -| 1-Phosphatidyl-1D-myo-inositol 3-phosphate (dephosphorylation)
  ATG7 -> ATG12; GABARAPL1 group
  ATG12 --- ATG5
  ATG10 -> ATG12
  ATG16L1/ATG16L2 --- the complex of ATG5 + ATG12
  RAB33B -> ATG16L1/ATG16L2
  the complex of ATG12 + ATG5 + ATG16L1/ATG16L2 -> ATG3
  the complex of ATG12 + ATG5 + ATG16L1/ATG16L2 -> GABARAPL1 group (indirect effect)
  ATG3 -> GABARAPL1 group
  PRKCQ -> GABARAPL1 group (indirect effect)
  ATG4C group (ATG4C, ATG4A, ATG4D, ATG4B) -> GABARAPL1 group
  CFLAR -| ATG3
  Phosphatidylethanolamine --- GABARAPL1 group
  GABARAPL1 group --- SQSTM1 group (SQSTM1, NBR1, OPTN, CALCOCO2, TAX1BP1, WDFY3)
  SQSTM1 group --- UBA52 group (UBA52, RPS27A, UBB, UBC, 101110438 [RP-L40e], 101112274 [RP-S27Ae], 101122127 [RP-S27Ae], 105614945 [RP-S27Ae], 443297 [RP-S27Ae])
  STX17 --- SNAP29
  SNAP29 --- VAMP8/105603811 [VAMP8]
  YKT6 --- SNAP29
  SNAP29 --- STX7/114116170 [STX7]
  GABARAPL1 group --- EPG5; PLEKHM1; VPS11 group (VPS11, VPS16, VPS18, VPS33A, VPS39, VPS41); BIRC6; GORASP2/GORASP1
  EPG5 --- RAB7A/RAB7B
  GORASP2/GORASP1 --- LAMP2/LAMP1
  VPS11 group --- RAB7A/RAB7B
  PLEKHM1 --- RAB7A/RAB7B

Genes:
  PRKAA2 (100127210): 5'-AMP-activated protein kinase catalytic subunit alpha-2 [K07198; EC 2.7.11.31]
  SQSTM1 (100135450): sequestosome-1 [K14381]
  RPS27A (100135694): ubiquitin-ribosomal protein eS31 fusion protein [K02977]
  RAB7A (100145880): ras-related protein Rab-7a [K07897; EC 3.6.5.2]
  MTOR (100271659): serine/threonine-protein kinase mTOR [K07203; EC 2.7.11.1]
  AKT1 (100294652): RAC-alpha serine/threonine-protein kinase [K04456; EC 2.7.11.1]
  RAB8A (100302063): ras-related protein Rab-8A [K07901]
  RAB1A (100302065): ras-related protein Rab-1A [K07874]
  RRAGA (100302067): ras-related GTP-binding protein A [K16185]
  RHEB (100302069): GTP-binding protein Rheb [K07208]
  RRAGC (100302070): ras-related GTP-binding protein C [K16186]
  ATG5 (100913169): autophagy protein 5 isoform X1 [K08339]
  BECN1 (100913170): beclin-1 isoform X1 [K08334]
  ATG9A (100913171): autophagy-related protein 9A isoform X1 [K17907]
  101102204: translation initiation factor 2 subunit 1 [K03237]
  IRS1 (101102293): insulin receptor substrate 1 [K16172]
  MTMR14 (101102342): myotubularin-related protein 14 isoform X2 [K18086; EC 3.1.3.64, 3.1.3.95]
  NRAS (101102438): GTPase NRas [K07828]
  VPS16 (101102580): vacuolar protein sorting-associated protein 16 homolog [K20180]
  VAMP8 (101102633): vesicle-associated membrane protein 8 [K08512]
  ERN1 (101102746): serine/threonine-protein kinase/endoribonuclease IRE1 [K08852; EC 2.7.11.1, 3.1.26.-]
  RAF1 (101103190): RAF proto-oncogene serine/threonine-protein kinase [K04366; EC 2.7.11.1]
  CAMKK2 (101103267): calcium/calmodulin-dependent protein kinase kinase 2 isoform X1 [K07359; EC 2.7.11.17]
  PRKAA1 (101103425): 5'-AMP-activated protein kinase catalytic subunit alpha-1 isoform X1 [K07198; EC 2.7.11.31]
  BIRC6 (101103635): baculoviral IAP repeat-containing protein 6 isoform X4 [K10586; EC 2.3.2.23]
  ATG16L2 (101103839): protein Atg16l2 isoform X8 [K20868]
  TAX1BP1 (101103972): tax1-binding protein 1 isoform X1 [K21347]
  101104288: TRAF family member-associated NF-kappa-B activator [K12650]
  HRAS (101104357): GTPase HRas isoform X1 [K02833]
  SUPT20H (101104410): transcription factor SPT20 homolog isoform X1 [K21245]
  RAB39B (101105306): ras-related protein Rab-39B [K07925]
  MTMR4 (101105343): myotubularin-related protein 4 isoform X1 [K18082; EC 3.1.3.48, 3.1.3.64, 3.1.3.95]
  RAB33B (101105602): ras-related protein Rab-33B [K07920]
  PIK3C3 (101105709): phosphatidylinositol 3-kinase catalytic subunit type 3 isoform X2 [K00914; EC 2.7.1.137]
  WDR45 (101105885): WD repeat domain phosphoinositide-interacting protein 4 isoform X4 [K22991]
  MAP1LC3B (101105939): microtubule-associated proteins 1A/1B light chain 3B [K10435]
  VPS11 (101106105): vacuolar protein sorting-associated protein 11 homolog isoform X1 [K20179]
  101106158: bcl-2-like protein 1 [K04570]
  OPTN (101106703): optineurin isoform X3 [K19946]
  CFLAR (101106914): CASP8 and FADD-like apoptosis regulator isoform X1 [K04724]
  TRAF6 (101107132): TNF receptor-associated factor 6 isoform X2 [K03175; EC 2.3.2.27]
  ATG12 (101107357): ubiquitin-like protein ATG12 isoform X2 [K08336]
  EIF2AK4 (101107358): eIF-2-alpha kinase GCN2 isoform X1 [K16196; EC 2.7.11.1]
  RPS6KB1 (101107371): ribosomal protein S6 kinase beta-1 isoform X1 [K04688; EC 2.7.11.1]
  RRAS (101107545): ras-related protein R-Ras [K07829]
  PRKCD (101107639): protein kinase C delta type isoform X1 [K06068; EC 2.7.11.13]
  RRAGB (101107847): ras-related GTP-binding protein B isoform X2 [K16185]
  ATG4C (101108002): cysteine protease ATG4C isoform X2 [K08342; EC 3.4.22.-]
  MAP3K7 (101108056): mitogen-activated protein kinase kinase kinase 7 isoform X4 [K04427; EC 2.7.11.25]
  BECN2 (101108148): beclin-2 [K08334]
  ULK2 (101108239): serine/threonine-protein kinase ULK2 isoform X3 [K08269; EC 2.7.11.1]
  101108352: serine/threonine-protein phosphatase 2A catalytic subunit alpha isoform-like [K04382; EC 3.1.3.16]
  BNIP3 (101108441): BCL2/adenovirus E1B 19 kDa protein-interacting protein 3 [K15464]
  TANK (101108632): TRAF family member-associated NF-kappa-B activator isoform X2 [K12650]
  UVRAG (101108687): UV radiation resistance-associated gene protein isoform X1 [K21249]
  PRKACB (101108785): cAMP-dependent protein kinase catalytic subunit beta isoform X1 [K04345; EC 2.7.11.11]
  ITPR1 (101108864): inositol 1,4,5-trisphosphate receptor type 1 isoform X4 [K04958]
  NBR1 (101109026): next to BRCA1 gene 1 protein isoform X3 [K17987]
  WIPI1 (101109028): WD repeat domain phosphoinositide-interacting protein 1 isoform X3 [K17908]
  AKT1S1 (101109114): proline-rich AKT1 substrate 1 isoform X1 [K16184]
  WDR45B (101109194): WD repeat domain phosphoinositide-interacting protein 3 isoform X2 [K22991]
  WIPI2 (101109238): WD repeat domain phosphoinositide-interacting protein 2 isoform X1 [K17908]
  MTMR3 (101109302): myotubularin-related protein 3 isoform X1 [K18082; EC 3.1.3.48, 3.1.3.64, 3.1.3.95]
  EPG5 (101109319): ectopic P granules protein 5 homolog isoform X1 [K23883]
  RPS6KB2 (101109574): ribosomal protein S6 kinase beta-2 [K04688; EC 2.7.11.1]
  PIK3CB (101109759): phosphatidylinositol 4,5-bisphosphate 3-kinase catalytic subunit beta isoform [K00922; EC 2.7.1.153]
  PIK3CA (101110015): phosphatidylinositol 4,5-bisphosphate 3-kinase catalytic subunit alpha isoform [K00922; EC 2.7.1.153]
  EIF2AK3 (101110042): eukaryotic translation initiation factor 2-alpha kinase 3 isoform X2 [K08860; EC 2.7.11.1]
  MRAS (101110290): ras-related protein M-Ras [K07831]
  101110438: ubiquitin-large subunit ribosomal protein L40e [K02927]
  WDFY3 (101110676): WD repeat and FYVE domain-containing protein 3 isoform X1 [K22262]
  TBK1 (101110830): serine/threonine-protein kinase TBK1 [K05410; EC 2.7.11.10]
  PIK3R4 (101111156): LOW QUALITY PROTEIN: phosphoinositide 3-kinase regulatory subunit 4 [K08333; EC 2.7.11.1]
  101111388: high mobility group protein B1-like [K10802]
  PIK3R2 (101111546): phosphatidylinositol 3-kinase regulatory subunit beta isoform X2 [K02649]
  VPS18 (101111552): vacuolar protein sorting-associated protein 18 homolog [K20181]
  C9orf72 (101111774): guanine nucleotide exchange factor C9orf72 homolog isoform X2 [K23609]
  HMGB1 (101112071): high mobility group protein B1 [K10802]
  WDR41 (101112226): WD repeat-containing protein 41 isoform X1 [K23610]
  101112274: ubiquitin-ribosomal protein eS31 fusion protein-like [K02977]
  101112330: high mobility group protein B1-like [K10802]
  IRS4 (101112456): insulin receptor substrate 4 isoform X2 [K17446]
  ATG16L1 (101112693): autophagy-related protein 16-1 isoform X1 [K17890]
  ATG9B (101112811): autophagy-related protein 9B [K17907]
  ATG101 (101112968): autophagy-related protein 101 [K19730]
  RB1CC1 (101113247): RB1-inducible coiled-coil protein 1 isoform X1 [K17589]
  LAMP2 (101113307): lysosome-associated membrane glycoprotein 2 isoform X3 [K06528]
  ATG4A (101113390): cysteine protease ATG4A isoform X2 [K08342; EC 3.4.22.-]
  EIF2S1 (101113414): eukaryotic translation initiation factor 2 subunit 1 [K03237]
  PRKCQ (101113426): protein kinase C theta type isoform X1 [K18052; EC 2.7.11.13]
  CTSL (101113725): procathepsin L [K01365; EC 3.4.22.15]
  MAP2K2 (101113846): dual specificity mitogen-activated protein kinase kinase 2 isoform X1 [K04369; EC 2.7.12.2]
  DAPK1 (101113985): death-associated protein kinase 1 isoform X1 [K08803; EC 2.7.11.1]
  KRAS (101114005): GTPase KRas isoform X1 [K07827]
  CALCOCO2 (101114034): calcium-binding and coiled-coil domain-containing protein 2 [K21348]
  RRAGD (101114114): ras-related GTP-binding protein D isoform X1 [K16186]
  DAPK3 (101114352): death-associated protein kinase 3 [K08803; EC 2.7.11.1]
  DDIT4 (101114584): DNA damage-inducible transcript 4 protein [K08270]
  MLST8 (101114666): target of rapamycin complex subunit LST8 isoform X1 [K08266]
  PPP2CB (101114930): serine/threonine-protein phosphatase 2A catalytic subunit beta isoform [K04382; EC 3.1.3.16]
  ATG13 (101115063): autophagy-related protein 13 isoform X7 [K08331]
  TSC2 (101115088): tuberin isoform X1 [K07207]
  UBC (101115230): LOW QUALITY PROTEIN: polyubiquitin-C [K08770]
  MAPK1 (101115485): mitogen-activated protein kinase 1 isoform X2 [K04371; EC 2.7.11.24]
  RAB7B (101115978): ras-related protein Rab-7b isoform X2 [K07898]
  MAPK8 (101116201): mitogen-activated protein kinase 8 isoform X1 [K04440; EC 2.7.11.24]
  SH3GLB1 (101116521): endophilin-B1 isoform X3 [K11248]
  VPS39 (101116657): vam6/Vps39-like protein isoform X2 [K20183]
  YKT6 (101116901): synaptobrevin homolog YKT6 [K08516]
  GORASP2 (101117138): Golgi reassembly-stacking protein 2 [K26797]
  PDPK1 (101117211): 3-phosphoinositide-dependent protein kinase 1 isoform X1 [K06276; EC 2.7.11.1]
  STK11 (101117245): serine/threonine-protein kinase STK11 isoform X2 [K07298; EC 2.7.11.1]
  PIK3CD (101117348): phosphatidylinositol 4,5-bisphosphate 3-kinase catalytic subunit delta isoform isoform X3 [K00922; EC 2.7.1.153]
  GABARAPL1 (101117406): gamma-aminobutyric acid receptor-associated protein-like 1 isoform X2 [K08341]
  GORASP1 (101117540): Golgi reassembly-stacking protein 1 isoform X1 [K26797]
  ULK1 (101117701): serine/threonine-protein kinase ULK1 isoform X1 [K21357; EC 2.7.11.1]
  AMBRA1 (101117963): activating molecule in BECN1-regulated autophagy protein 1 isoform X1 [K17985]
  ATG4D (101118272): cysteine protease ATG4D isoform X2 [K08342; EC 3.4.22.-]
  GABARAP (101118285): gamma-aminobutyric acid receptor-associated protein [K08341]
  MAP1LC3A (101118292): microtubule-associated proteins 1A/1B light chain 3A isoform X2 [K10435]
  AKT3 (101118462): RAC-gamma serine/threonine-protein kinase isoform X2 [K04456; EC 2.7.11.1]
  GABARAPL2 (101118469): gamma-aminobutyric acid receptor-associated protein-like 2 [K08341]
  RRAS2 (101118556): ras-related protein R-Ras2 isoform X1 [K07830]
  PLEKHM1 (101119061): pleckstrin homology domain-containing family M member 1 isoform X2 [K23282]
  TP53INP2 (101119069): tumor protein p53-inducible nuclear protein 2 isoform X1 [K21247]
  TSC1 (101119127): hamartin isoform X1 [K07206]
  ATG2A (101119171): autophagy-related protein 2 homolog A isoform X1 [K17906]
  ATG14 (101119220): beclin 1-associated autophagy-related key regulator [K17889]
  AKT2 (101119242): RAC-beta serine/threonine-protein kinase [K04456; EC 2.7.11.1]
  RPTOR (101119321): regulatory-associated protein of mTOR isoform X4 [K07204]
  PTEN (101119351): phosphatidylinositol 3,4,5-trisphosphate 3-phosphatase and dual-specificity protein phosphatase PTEN isoform X2 [K01110; EC 3.1.3.16, 3.1.3.48, 3.1.3.67]
  LAMP1 (101119403): lysosome-associated membrane glycoprotein 1 [K06528]
  BCL2 (101119602): apoptosis regulator Bcl-2 isoform X1 [K02161]
  MAP1LC3C (101120002): microtubule-associated proteins 1A/1B light chain 3C [K10435]
  SMCR8 (101120176): guanine nucleotide exchange protein SMCR8 [K23611]
  VPS41 (101120659): vacuolar protein sorting-associated protein 41 homolog isoform X2 [K20184]
  MAPK10 (101120665): mitogen-activated protein kinase 10 isoform X2 [K04440; EC 2.7.11.24]
  MAPK9 (101120826): mitogen-activated protein kinase 9 isoform X1 [K04440; EC 2.7.11.24]
  ATG2B (101121043): autophagy-related protein 2 homolog B isoform X1 [K17906]
  PIK3R1 (101121455): phosphatidylinositol 3-kinase regulatory subunit alpha isoform X3 [K02649]
  ATG3 (101121560): ubiquitin-like-conjugating enzyme ATG3 [K08343]
  101121655: insulin receptor substrate 3 [K17445]
  VPS33A (101121712): vacuolar protein sorting-associated protein 33A isoform X2 [K20182]
  IGBP1 (101121748): immunoglobulin-binding protein 1 isoform X1 [K17606]
  ATG7 (101121977): ubiquitin-like modifier-activating enzyme ATG7 isoform X3 [K08337]
  101122127: ubiquitin-ribosomal protein eS31 fusion protein-like [K02977]
  RUBCN (101122159): run domain Beclin-1-interacting and cysteine-rich domain-containing protein isoform X3 [K19330]
  ATG4B (101122243): cysteine protease ATG4B [K08342; EC 3.4.22.-]
  STX17 (101122499): syntaxin-17 [K08491]
  NRBF2 (101122660): nuclear receptor-binding factor 2 isoform X1 [K21246]
  ATG10 (101122947): ubiquitin-like-conjugating enzyme ATG10 isoform X2 [K17888]
  MAPK3 (101123008): mitogen-activated protein kinase 3 [K04371; EC 2.7.11.24]
  PIK3R3 (101123247): phosphatidylinositol 3-kinase regulatory subunit gamma isoform X1 [K02649]
  DAPK2 (101123304): death-associated protein kinase 2 isoform X2 [K08803; EC 2.7.11.1]
  ZFYVE1 (101123382): zinc finger FYVE domain-containing protein 1 isoform X1 [K17603]
  STX7 (101123563): syntaxin-7 isoform X1 [K08488]
  MAP2K1 (101123635): dual specificity mitogen-activated protein kinase kinase 1 isoform X2 [K04368; EC 2.7.12.2]
  105601865: immunoglobulin-binding protein 1 [K17606]
  105603811: vesicle-associated membrane protein 8 [K08512]
  105603981: translation initiation factor 2 subunit 1 [K03237]
  105604794: microtubule-associated proteins 1A/1B light chain 3B-like [K10435]
  105610887: LOW QUALITY PROTEIN: bcl-2-like protein 1 [K04570]
  105614945: ubiquitin-like [K02977]
  IRS2 (106991367): insulin receptor substrate 2 [K07187]
  DEPTOR (106992034): DEP domain-containing mTOR-interacting protein isoform X1 [K20402]
  SNAP29 (114108855): synaptosomal-associated protein 29 isoform X6 [K08509]
  INS (114110121): insulin [K04526]
  PRAP1 (114110272): proline-rich acidic protein 1 [K21250]
  114111549: high mobility group protein B1-like [K10802]
  114114919: GTPase HRas-like [K02833]
  114116170: syntaxin-7-like [K08488]
  114118284: mitogen-activated protein kinase kinase kinase 7-like [K04427; EC 2.7.11.25]
  VMP1 (121820543): vacuole membrane protein 1 isoform X1 [K21248]
  PPP2CA (443009): serine/threonine-protein phosphatase 2A catalytic subunit alpha isoform isoform X1 [K04382; EC 3.1.3.16]
  UBB (443016): polyubiquitin-B [K08770]
  CTSD (443060): cathepsin D isoform X2 [K01379; EC 3.4.23.5]
  BCL2L1 (443061): bcl-2-like protein 1 [K04570]
  PRKACA (443094): cAMP-dependent protein kinase catalytic subunit alpha [K04345; EC 2.7.11.11]
  UBA52 (443296): ubiquitin-ribosomal protein eL40 fusion protein [K02927]
  443297: ubiquitin-ribosomal protein eS31 fusion protein [K02977]
  IGF1R (443515): insulin-like growth factor 1 receptor [K05087; EC 2.7.10.1]
  HIF1A (443519): hypoxia-inducible factor 1-alpha isoform X1 [K08268]
  BAD (780444): bcl2-associated agonist of cell death [K02158]
  CTSB (780470): cathepsin B precursor [K01363; EC 3.4.22.1]
  780510: procathepsin L [K01365; EC 3.4.22.15]

Compounds on the reference map, across all species:
GDP; GTP; Phosphatidylethanolamine; 1-Phosphatidyl-D-myo-inositol; 1-Phosphatidyl-1D-myo-inositol 3-phosphate; Phosphatidylinositol-3,4,5-trisphosphate

Related pathways:
  MAPK signaling pathway; Protein processing in endoplasmic reticulum; Lysosome; mTOR signaling pathway; AMPK signaling pathway; Insulin signaling pathway

References:
  Meijer AJ and Codogno P. Regulation and role of autophagy in mammalian cells. Int J Biochem Cell Biol 36:2445-62 (2004) doi:10.1016/j.biocel.2004.02.002
  Deretic V. Autophagy in innate and adaptive immunity. Trends Immunol 26:523-8 (2005) doi:10.1016/j.it.2005.08.003
  Levine B and Yuan J. Autophagy in cell death: an innocent convict? J Clin Invest 115:2679-88 (2005) doi:10.1172/JCI26390
  Tanida I et al. LC3 conjugation system in mammalian autophagy. Int J Biochem Cell Biol 36:2503-18 (2004) doi:10.1016/j.biocel.2004.05.009
  Lum JJ et al. Autophagy in metazoans: cell survival in the land of plenty. Nat Rev Mol Cell Biol 6:439-48 (2005) doi:10.1038/nrm1660
  Reggiori F and Klionsky DJ. Autophagosomes: biogenesis from scratch? Curr Opin Cell Biol 17:415-22 (2005) doi:10.1016/j.ceb.2005.06.007
  Klionsky DJ and Emr SD. Autophagy as a regulated pathway of cellular degradation. Science 290:1717-21 (2000) doi:10.1126/science.290.5497.1717
  Bechet D et al. Lysosomal proteolysis in skeletal muscle. Int J Biochem Cell Biol 37:2098-114 (2005) doi:10.1016/j.biocel.2005.02.029
  He C and Klionsky DJ. Regulation mechanisms and signaling pathways of autophagy. Annu Rev Genet 43:67-93 (2009) doi:10.1146/annurev-genet-102808-114910
  Yang Z and Klionsky DJ. An overview of the molecular mechanism of autophagy. Curr Top Microbiol Immunol 335:1-32 (2009) doi:10.1007/978-3-642-00302-8_1
  Yang Z and Klionsky DJ. Mammalian autophagy: core molecular machinery and signaling regulation. Curr Opin Cell Biol 22:124-31 (2010) doi:10.1016/j.ceb.2009.11.014
  Chen Y and Klionsky DJ. The regulation of autophagy - unanswered questions. J Cell Sci 124:161-70 (2011) doi:10.1242/jcs.064576
  Mizushima N et al. The role of Atg proteins in autophagosome formation. Annu Rev Cell Dev Biol 27:107-32 (2011) doi:10.1146/annurev-cellbio-092910-154005
  Russell RC et al. Autophagy regulation by nutrient signaling. Cell Res 24:42-57 (2014) doi:10.1038/cr.2013.166
  Noda NN and Fujioka Y. Atg1 family kinases in autophagy initiation. Cell Mol Life Sci 72:3083-96 (2015) doi:10.1007/s00018-015-1917-z
